A/V-type ATP synthase in Streptococcus pneumoniae TIGR4 ATCC BAA-334

Genome GCF_000006885.1 (Bacilli); 6 of 8 orthologous groups present.

- NtpA, Archaeal/vacuolar-type H+-ATPase catalytic subunit A/Vma1 (COG1155; EC 7.1.2.2): SP_RS06465 (WP_000191781.1, 591 aa)
- NtpB, Archaeal/vacuolar-type H+-ATPase subunit B/Vma2 (COG1156; EC 7.1.2.2): SP_RS06460 (WP_000111248.1, 461 aa)
- NtpI, Archaeal/vacuolar-type H+-ATPase subunit I/STV1 (COG1269; EC 7.1.2.2): SP_RS06490 (WP_001018345.1, 663 aa)
- NtpD, Archaeal/vacuolar-type H+-ATPase subunit D/Vma8 (COG1394; EC 7.1.2.2): SP_RS06455 (WP_000251935.1, 203 aa)
- NtpF, Archaeal/vacuolar-type H+-ATPase subunit F/Vma7 (COG1436; EC 7.1.2.2): SP_RS06470 (WP_000387941.1, 106 aa)
- NtpC, Archaeal/vacuolar-type H+-ATPase subunit C/Vma6 (COG1527; EC 7.1.2.2): SP_RS06475 (WP_000380544.1, 335 aa)
Not found in this genome: NtpE (COG1390), NtpH (COG2811)
